Tetrahydrofolate interconversion in Streptomyces paromomycinus

Class: One-carbon metabolism. Proteins placed by automatic annotation (unreviewed entries).

Member: glycine hydroxymethyltransferase (EC 2.1.2.1). Genes: glyA_1 (GKJPGBOP_02543, A0A401W0K6), glyA_2 (GKJPGBOP_02673, A0A401W0Y9), glyA_3 (GKJPGBOP_03194, A0A401W2E2)
  (6R)-5,10-methylene-5,6,7,8-tetrahydrofolate + glycine + H2O = (6S)-5,6,7,8-tetrahydrofolate + L-serine [RHEA:15481]
Member: methylenetetrahydrofolate reductase (NADH) (EC 1.5.1.54); methylenetetrahydrofolate reductase [NAD(P)H] (EC 1.5.1.20). Genes: GKJPGBOP_06214 (A0A401WAW7)
  (6S)-5-methyl-5,6,7,8-tetrahydrofolate + NAD(+) = (6R)-5,10-methylene-5,6,7,8-tetrahydrofolate + NADH + H(+) [RHEA:19821]
Member: methenyltetrahydrofolate cyclohydrolase (EC 3.5.4.9); methylenetetrahydrofolate dehydrogenase (NADP(+)) (EC 1.5.1.5). Genes: folD (GKJPGBOP_03233, A0A401W2N3)
  (6R)-5,10-methenyltetrahydrofolate + H2O = (6R)-10-formyltetrahydrofolate + H(+) [RHEA:23700]
  (6R)-5,10-methylene-5,6,7,8-tetrahydrofolate + NADP(+) = (6R)-5,10-methenyltetrahydrofolate + NADPH [RHEA:22812]
